Drug metabolism - other enzymes in Agreia sp. Leaf335
Subsystem of Agreia_sp__Leaf335_SEED_model (roschlec/phdproject), a genome-scale metabolic model of Agreia sp. Leaf335. It holds 3 reactions and 3 genes.
The model file names no subsystems; reactions are grouped by the subsystem or pathway that their identifiers have in BiGG, VMH, KEGG or MetaCyc, so a group may be only a fragment of its pathway.

- H2O + 5-Fluorodihydrouracil ⇌ H+ + 2-Fluoro-3-ureidopropionic acid in the cytosol_0. 5,6-dihydro-5-fluorouracil amidohydrolase (EC 3.5.2.2), encoded by fig|1736340.4.peg.2257.
- PRPP + 5-FU ⇌ PPi + 5-Fluorouridine monophosphate in the cytosol_0. 5 fluorouridine monophosphate diphosphate phospho alpha D ribosyl transferase (EC 2.4.2.10), encoded by fig|1736340.4.peg.2435.
- H2O + H+ + 5'-Deoxy-5-fluorocytidine ⇌ NH3 + Doxifluridine in the cytosol_0. 5'-deoxy-5-fluorocytidine aminohydrolase (EC 3.5.4.5), encoded by fig|1736340.4.peg.2765.